Organism: Lupinus albus
Source: MapMan bin assignment (PLAZA 5.0)

Genes assigned to this bin (2):
- Lalb_Chr01g0000751
- Lalb_Chr01g0000761

MapMan bin: Cell cycle organisation > mitosis and meiosis > meiotic recombination > meiotic crossover > class I interference-sensitive crossover pathway > SHOC1-PTD heterodimer > component PTD
Identifier: 13.3.5.5.1.4.1
Parent bin: Cell cycle organisation > mitosis and meiosis > meiotic recombination > meiotic crossover > class I interference-sensitive crossover pathway > SHOC1-PTD heterodimer
